GMP biosynthesis in Streptomyces xinghaiensis

Class: Purine metabolism. Proteins placed by automatic annotation (unreviewed entries).

Sub-pathway: GMP from XMP (L-Gln route)
Step 1 of 1: GMP synthase (glutamine-hydrolyzing) (EC 6.3.5.2). Genes: guaA (SFRA_017575, A0A3R7IQZ0)
  XMP + L-glutamine + ATP + H2O = GMP + L-glutamate + AMP + diphosphate + 2 H(+) [RHEA:11680]
